Organism: Calamus simplicifolius
Source: MapMan bin assignment (PLAZA 5.0)

Genes assigned to this bin (3):
- CALSI_Maker00011816
- CALSI_Maker00024917
- CALSI_Maker00030812

MapMan bin: Coenzyme metabolism > tetrapyrrol biosynthesis > 5-aminolevulinic acid formation > glutamyl-tRNA reductase regulation > regulatory factor (FLU)
Identifier: 7.12.1.3.1
Parent bin: Coenzyme metabolism > tetrapyrrol biosynthesis > 5-aminolevulinic acid formation > glutamyl-tRNA reductase regulation
